Glyoxylate cycle in Pseudomonas syringae

Class: Carbohydrate metabolism. Proteins placed by automatic annotation (unreviewed entries).

Sub-pathway: (S)-malate from isocitrate
Step 2 of 2: malate synthase (EC 2.3.3.9). Genes: glcB (IV01_10935, A0A085VK91)
  glyoxylate + acetyl-CoA + H2O = (S)-malate + CoA + H(+) [RHEA:18181]
